Cellular respiration > oxidative phosphorylation > cytochrome c reductase complex > component QCR7
Amborella trichopoda, MapMan bin assignment (PLAZA 5.0)

Identifier: 2.4.3.6
Parent bin: Cellular respiration > oxidative phosphorylation > cytochrome c reductase complex

Genes assigned to this bin (1):
- ATR0737G081
